Organism: Arabidopsis thaliana
Source: MapMan bin assignment (MapMan store resource 532)

Regulatory protein (2):
NPR1 AT4G26120

NPR1-interactive transcription factor (4):
- OBF5 (OCS-element binding factor 5)
- AHBP-1B (bZIP transcription factor family protein)
- PAN (bZIP transcription factor family protein)
- TGA6 (TGACG motif-binding factor 6)

Regulatory protein (8):
AT2G18750, AT2G24300, AT4G25800, AT4G31000, AT5G57580, AT5G62570, CBP60G, SARD1

Disease mediator (3):
- MLO6 (Seven transmembrane MLO family protein)
- MLO12 (Seven transmembrane MLO family protein)
- MLO2 (Seven transmembrane MLO family protein)

Pipecolic acid metabolism (4):
- ALD1 (AGD2-like defense response protein 1)
- AT2G24580 (FAD-dependent oxidoreductase family protein)
- AT5G52810 (NAD(P)-binding Rossmann-fold superfamily protein)
- FMO1 (flavin-dependent monooxygenase 1)

MapMan bin: External stimuli response > pathogen > defense mechanisms > systemic acquired resistance (SAR)
Identifier: 26.9.3.1
Parent bin: External stimuli response > pathogen > defense mechanisms
Child terms with annotated genes: External stimuli response > pathogen > defense mechanisms > systemic acquired resistance (SAR) > regulatory protein (NPR1) (2); External stimuli response > pathogen > defense mechanisms > systemic acquired resistance (SAR) > NPR1-interactive transcription factor (TGA) (4); External stimuli response > pathogen > defense mechanisms > systemic acquired resistance (SAR) > regulatory protein (CBP60/SARD) (8); External stimuli response > pathogen > defense mechanisms > systemic acquired resistance (SAR) > disease resistance mediator (MLO2/6/12) (3); External stimuli response > pathogen > defense mechanisms > systemic acquired resistance (SAR) > pipecolic acid metabolism (4)
